Organism: Arcanobacterium bovis. Proteins placed by automatic annotation (unreviewed entries).

Sub-pathway: dUMP from dCTP
Step 1 of 1: dCTP deaminase (dUMP-forming) (EC 3.5.4.30). Genes: dcd (EZJ44_07850, A0A4Q9V0A3)
  dCTP + 2 H2O = dUMP + NH4(+) + diphosphate [RHEA:19205]

Pathway: dUMP biosynthesis (pyrimidine metabolism) in Arcanobacterium bovis.
